Pathway: Sesquiterpenoid and triterpenoid biosynthesis - Populus euphratica (Euphrates poplar)
KEGG pathway peu00909
Organism: Populus euphratica (Euphrates poplar) (Eukaryotes > Plants > Eudicots > Willow family)
Genes are placed on KEGG's reference pathway by orthology. The organism may not use every step.
Class: Metabolism > Metabolism of terpenoids and polyketides

Sesquiterpenoids (C15 terpenoids) are a group of terpenoids consisting of three isoprene units. They are derive from farnesyl diphosphate (FPP) and can be cyclized to produce various skeletal structures. Sesquiterpenoid biosynthesis begins with the loss of diphosphate from FPP under the action of sesquiterpene synthesis enzymes, generating an allylic cation that is highly susceptible to intramolecular attacks. Cyclization of the farnesyl cation may take place onto either of the remaining double bonds with the result that 6-, 10-, or 11-membered rings may be formed. Many sesquiterpenoids have been isolated from plants, fungi, marine organisms, and Streptomyces species. This map shows a few examples of acyclic and cyclic sesquiterpenoids.

## Reactions
trans,trans-Farnesyl diphosphate => Presqualene diphosphate. 2 trans,trans-Farnesyl diphosphate <=> Diphosphate + Presqualene diphosphate (R00702, EC 2.5.1.21). Catalysed by farnesyl-diphosphate farnesyltransferase: 105134469, 105141825.
Presqualene diphosphate => Squalene. Presqualene diphosphate + NADPH + H+ <=> Diphosphate + Squalene + NADP+ (R02872, EC 2.5.1.21). Catalysed by farnesyl-diphosphate farnesyltransferase: 105134469, 105141825.
Squalene => (S)-2,3-Epoxysqualene. Squalene + Oxygen + [Reduced NADPH---hemoprotein reductase] <=> (S)-2,3-Epoxysqualene + [Oxidized NADPH---hemoprotein reductase] + H2O (R02874, EC 1.14.14.17). Catalysed by squalene monooxygenase: 105107839, 105114089, 105114092, 105130487, 105117255, 105117259.
(S)-2,3-Epoxysqualene <=> Lupeol (R06466, EC 5.4.99.41). Catalysed by lupeol synthase: 105132608.
(S)-2,3-Epoxysqualene <=> beta-Amyrin (R06469, EC 5.4.99.39). Catalysed by beta-amyrin synthase: 105130437, 105130436.
trans,trans-Farnesyl diphosphate => (-)-Germacrene D. trans,trans-Farnesyl diphosphate <=> (-)-Germacrene D + Diphosphate (R07648, EC 4.2.3.75). Catalysed by (-)-germacrene D synthase: 105142363, 105111852, 105111854, 105111856, 105119083, 105130095, 105133294, 105115913, 105123975.
trans,trans-Farnesyl diphosphate => Nerolidol. trans,trans-Farnesyl diphosphate + H2O <=> Nerolidol + Diphosphate (R08374, EC 4.2.3.48). Catalysed by (3S,6E)-nerolidol synthase: 105107363, 105110145.
trans,trans-Farnesyl diphosphate => alpha-Farnesene. trans,trans-Farnesyl diphosphate <=> alpha-Farnesene + Diphosphate (R08696, EC 4.2.3.46). Catalysed by alpha-farnesene synthase: 105107359.
(2E,6E)-Farnesol => 2-trans,6-trans-Farnesal. (2E,6E)-Farnesol + NAD+ <=> 2-trans,6-trans-Farnesal + NADH + H+ (R10412, EC 1.1.1.354). Catalysed by NAD+-dependent farnesol dehydrogenase: 105120636, 105120638.
